# Peptidoglycan biosynthesis - Rhizobium croatiense
KEGG pathway rct00550
Organism: Rhizobium croatiense (Prokaryotes > Bacteria > Alphaproteobacteria > Rhizobium)
Derived from the reference map by orthology, which does not show that the pathway is active here.
Class: Metabolism > Glycan biosynthesis and metabolism

Reactions
  UDP-N-acetyl-alpha-D-glucosamine => UDP-N-acetyl-3-(1-carboxyvinyl)-D-glucosamine. Phosphoenolpyruvate + UDP-N-acetyl-alpha-D-glucosamine <=> UDP-N-acetyl-3-(1-carboxyvinyl)-D-glucosamine + Orthophosphate (R00660, EC 2.5.1.7). Catalysed by UDP-N-acetylglucosamine 1-carboxyvinyltransferase: murA (PYR68_01285).
  UDP-N-acetyl-3-(1-carboxyvinyl)-D-glucosamine => UDP-N-acetylmuramate. UDP-N-acetylmuramate + NAD+ <=> UDP-N-acetyl-3-(1-carboxyvinyl)-D-glucosamine + NADH + H+ (R03191, EC 1.3.1.98). Catalysed by UDP-N-acetylmuramate dehydrogenase: murB (PYR68_12670).
  UDP-N-acetylmuramate => UDP-N-acetylmuramoyl-L-alanine. ATP + UDP-N-acetylmuramate + L-Alanine <=> ADP + Orthophosphate + UDP-N-acetylmuramoyl-L-alanine (R03193, EC 6.3.2.8). Catalysed by UDP-N-acetylmuramate--alanine ligase: murC (PYR68_12675).
  UDP-N-acetylmuramoyl-L-alanine => UDP-N-acetylmuramoyl-L-alanyl-D-glutamate. ATP + UDP-N-acetylmuramoyl-L-alanine + D-Glutamate <=> ADP + Orthophosphate + UDP-N-acetylmuramoyl-L-alanyl-D-glutamate (R02783, EC 6.3.2.9). Catalysed by UDP-N-acetylmuramoylalanine--D-glutamate ligase: murD (PYR68_12690).
  UDP-N-acetylmuramoyl-L-alanyl-gamma-D-glutamyl-L-lysine + D-Alanyl-D-alanine => UDPMurNAc(oyl-L-Ala-D-gamma-Glu-L-Lys-D-Ala-D-Ala). ATP + UDP-N-acetylmuramoyl-L-alanyl-gamma-D-glutamyl-L-lysine + D-Alanyl-D-alanine <=> ADP + Orthophosphate + UDPMurNAc(oyl-L-Ala-D-gamma-Glu-L-Lys-D-Ala-D-Ala) (R04573, EC 6.3.2.10). Catalysed by UDP-N-acetylmuramoyl-tripeptide--D-alanyl-D-alanine ligase: PYR68_12700.
  UDPMurNAc(oyl-L-Ala-D-gamma-Glu-L-Lys-D-Ala-D-Ala) + di-trans,poly-cis-Undecaprenyl phosphate => MurAc(oyl-L-Ala-D-gamma-Glu-L-Lys-D-Ala-D-Ala)-diphospho-undecaprenol. UDPMurNAc(oyl-L-Ala-D-gamma-Glu-L-Lys-D-Ala-D-Ala) + di-trans,poly-cis-Undecaprenyl phosphate <=> UMP + MurAc(oyl-L-Ala-D-gamma-Glu-L-Lys-D-Ala-D-Ala)-diphospho-undecaprenol (R05629, EC 2.7.8.13). Catalysed by phospho-N-acetylmuramoyl-pentapeptide-transferase: mraY (PYR68_12695).
  MurAc(oyl-L-Ala-D-gamma-Glu-L-Lys-D-Ala-D-Ala)-diphospho-undecaprenol => Undecaprenyl-diphospho-N-acetylmuramoyl-(N-acetylglucosamine)-L-alanyl-gamma-D-glutamyl-L-lysyl-D-alanyl-D-alanine. MurAc(oyl-L-Ala-D-gamma-Glu-L-Lys-D-Ala-D-Ala)-diphospho-undecaprenol + UDP-N-acetyl-alpha-D-glucosamine <=> Undecaprenyl-diphospho-N-acetylmuramoyl-(N-acetylglucosamine)-L-alanyl-gamma-D-glutamyl-L-lysyl-D-alanyl-D-alanine + UDP (R05662, EC 2.4.1.227). Catalysed by UDP-N-acetylglucosamine--N-acetylmuramyl-(pentapeptide) pyrophosphoryl-undecaprenol N-acetylglucosamine transferase: murG (PYR68_12680).
  UDP-N-acetylmuramoyl-L-alanyl-D-glutamate => UDP-N-acetylmuramoyl-L-alanyl-gamma-D-glutamyl-meso-2,6-diaminopimelate. ATP + UDP-N-acetylmuramoyl-L-alanyl-D-glutamate + meso-2,6-Diaminoheptanedioate <=> ADP + Orthophosphate + UDP-N-acetylmuramoyl-L-alanyl-gamma-D-glutamyl-meso-2,6-diaminopimelate (R02788, EC 6.3.2.13). Catalysed by UDP-N-acetylmuramoyl-L-alanyl-D-glutamate--2,6-diaminopimelate ligase: PYR68_12705.
  UDP-N-acetylmuramoyl-L-alanyl-gamma-D-glutamyl-meso-2,6-diaminopimelate + D-Alanyl-D-alanine => UDP-N-acetylmuramoyl-L-alanyl-D-glutamyl-6-carboxy-L-lysyl-D-alanyl-D-alanine. ATP + UDP-N-acetylmuramoyl-L-alanyl-gamma-D-glutamyl-meso-2,6-diaminopimelate + D-Alanyl-D-alanine <=> ADP + Orthophosphate + UDP-N-acetylmuramoyl-L-alanyl-D-glutamyl-6-carboxy-L-lysyl-D-alanyl-D-alanine (R04617, EC 6.3.2.10). Catalysed by UDP-N-acetylmuramoyl-tripeptide--D-alanyl-D-alanine ligase: PYR68_12700.
  UDP-N-acetylmuramoyl-L-alanyl-D-glutamyl-6-carboxy-L-lysyl-D-alanyl-D-alanine + di-trans,poly-cis-Undecaprenyl phosphate => Undecaprenyl-diphospho-N-acetylmuramoyl-L-alanyl-D-glutamyl-meso-2,6-diaminopimeloyl-D-alanyl-D-alanine. UDP-N-acetylmuramoyl-L-alanyl-D-glutamyl-6-carboxy-L-lysyl-D-alanyl-D-alanine + di-trans,poly-cis-Undecaprenyl phosphate <=> UMP + Undecaprenyl-diphospho-N-acetylmuramoyl-L-alanyl-D-glutamyl-meso-2,6-diaminopimeloyl-D-alanyl-D-alanine (R05630, EC 2.7.8.13). Catalysed by phospho-N-acetylmuramoyl-pentapeptide-transferase: mraY.
  Undecaprenyl-diphospho-N-acetylmuramoyl-L-alanyl-D-glutamyl-meso-2,6-diaminopimeloyl-D-alanyl-D-alanine => Undecaprenyl-diphospho-N-acetylmuramoyl-(N-acetylglucosamine)-L-alanyl-D-glutamyl-meso-2,6-diaminopimeloyl-D-alanyl-D-alanine. Undecaprenyl-diphospho-N-acetylmuramoyl-L-alanyl-D-glutamyl-meso-2,6-diaminopimeloyl-D-alanyl-D-alanine + UDP-N-acetyl-alpha-D-glucosamine <=> Undecaprenyl-diphospho-N-acetylmuramoyl-(N-acetylglucosamine)-L-alanyl-D-glutamyl-meso-2,6-diaminopimeloyl-D-alanyl-D-alanine + UDP (R05032, EC 2.4.1.227). Catalysed by UDP-N-acetylglucosamine--N-acetylmuramyl-(pentapeptide) pyrophosphoryl-undecaprenol N-acetylglucosamine transferase: murG.
  UDP-N-acetyl-3-(1-carboxyvinyl)-D-glucosamine => UDP-N-acetylmuramate. UDP-N-acetylmuramate + NADP+ <=> UDP-N-acetyl-3-(1-carboxyvinyl)-D-glucosamine + NADPH + H+ (R03192, EC 1.3.1.98). Catalysed by UDP-N-acetylmuramate dehydrogenase: murB.
  D-Alanine <=> D-Alanyl-D-alanine. ATP + 2 D-Alanine <=> ADP + Orthophosphate + D-Alanyl-D-alanine (R01150, EC 6.3.2.4). Catalysed by D-alanine-D-alanine ligase: PYR68_10660, PYR68_12660.
  trans,trans-Farnesyl diphosphate => di-trans,poly-cis-Undecaprenyl diphosphate. trans,trans-Farnesyl diphosphate + 8 Isopentenyl diphosphate <=> di-trans,poly-cis-Undecaprenyl diphosphate + 8 Diphosphate (R06447, EC 2.5.1.31). Catalysed by undecaprenyl diphosphate synthase: PYR68_08200.
  di-trans,poly-cis-Undecaprenyl diphosphate => di-trans,poly-cis-Undecaprenyl phosphate. di-trans,poly-cis-Undecaprenyl diphosphate + H2O <=> di-trans,poly-cis-Undecaprenyl phosphate + Orthophosphate (R05627, EC 3.6.1.27). Catalysed by undecaprenyl-diphosphatase: PYR68_21265.

Other genes on the map
  mtgA (PYR68_19070): monofunctional biosynthetic peptidoglycan transglycosylase [K03814; EC 2.4.99.28]
  PYR68_04690: transglycosylase domain-containing protein [K05366; EC 2.4.99.28, 3.4.16.4]
  PYR68_06535: penicillin-binding protein 1A [K05366; EC 2.4.99.28, 3.4.16.4]
  PYR68_20485: transglycosylase domain-containing protein [K05366; EC 2.4.99.28, 3.4.16.4]
  PYR68_03920: PBP1A family penicillin-binding protein [K05366; EC 2.4.99.28, 3.4.16.4]
  PYR68_12710: penicillin-binding protein 2 [K03587; EC 3.4.16.4]
  PYR68_02980: D-alanyl-D-alanine carboxypeptidase [K07258; EC 3.4.16.4]
  PYR68_09180: D-alanyl-D-alanine carboxypeptidase [K07258; EC 3.4.16.4]
  PYR68_10045: D-alanyl-D-alanine carboxypeptidase [K07258; EC 3.4.16.4]
